Pathway: Relaxin signaling pathway - Rhinolophus ferrumequinum (greater horseshoe bat)
KEGG pathway rfq04926
Organism: Rhinolophus ferrumequinum (greater horseshoe bat) (Eukaryotes > Animals > Mammals > Chiroptera)
The steps and any description are KEGG's general ones. This genome's genes are matched to them by orthology.
Class: Organismal Systems > Endocrine system

Interactions and regulation (reference wiring, genes placed by orthology)
- 117032388 [RLN1_2] activates RXFP1.
- RXFP1 binds GNAO1, GNAS/117015708 [GNAS] and GNAI1/GNAI3/GNAI2.
- GNAO1 inhibits ADCY5.
- GNAO1 binds GNB1 group (GNB1, GNB2, GNB3, GNB4, GNB5, GNG2, GNG3, GNG4, GNG5, GNG7, GNG8, GNG10, GNG11, GNG12, GNG14, GNG13, GNGT1, GNGT2, 117013994 [GNG5]).
- ADCY5 activates 3',5'-Cyclic AMP.
- 3',5'-Cyclic AMP activates PRKACB/PRKACA.
- PRKACB/PRKACA activates CREB1 group (CREB1, ATF2, ATF4, CREB3L4, CREB3L2, CREB3L1, CREB3, CREB3L3, CREB5, ATF6B) and NFKBIA by phosphorylation.
- CREB1 group induces expression of VEGFA group (VEGFA, VEGFB, VEGFC, VEGFD).
- NFKBIA dissociates from NFKB1/RELA.
- NFKB1/RELA induces expression of VEGFA group, NOS2 and MMP2/MMP9.
- GNB1 group activates PIK3CD group (PIK3CD, PIK3CA, PIK3CB, PIK3R1, PIK3R3, PIK3R2).
- PIK3CD group activates Phosphatidylinositol-3,4,5-trisphosphate.
- PIK3CD group indirectly activates RAF1.
- Phosphatidylinositol-3,4,5-trisphosphate activates AKT3/AKT1/AKT2 and PRKCZ.
- PRKCZ indirectly activates ADCY5.
- AKT3/AKT1/AKT2 activates NOS3 by phosphorylation.
- NOS3 activates Nitric oxide.
- Nitric oxide indirectly induces expression of MMP1, MMP9, MMP2 and MMP13.
- Nitric oxide inhibits SMAD2.
- SMAD2 induces expression of ACTA2 and COL1A2 group (COL1A2, COL1A1, COL3A1, COL4A2, COL4A1, COL4A6, COL4A4, COL4A3, COL4A5).
- RAF1 activates MAP2K1/MAP2K2 by phosphorylation.
- MAP2K1/MAP2K2 activates MAPK1 by phosphorylation.
- MAPK1 indirectly induces expression of VEGFA group, MMP2/MMP9 and NOS1.
- GNAS/117015708 [GNAS] activates ADCY5.
- GNAS/117015708 [GNAS] binds GNB1 group.
- GNAI1/GNAI3/GNAI2 binds GNB1 group.
- MMP2 activates EDN1.
- EDN1 activates EDNRB.
- EDNRB binds GNAO1 and GNAI1/GNAI3/GNAI2.
- MMP9 activates EDN1.
- NOS1 activates Nitric oxide.
- NOS2 activates Nitric oxide.
- TGFB1 activates the complex of TGFBR1/117015163 [TGFBR1] + TGFBR2.
- The complex of TGFBR1/117015163 [TGFBR1] + TGFBR2 activates SMAD2.
- 117032388 [RLN1_2] activates RXFP2.
- RXFP2 binds GNAO1 and GNAS/117015708 [GNAS].
- GNAO1 inhibits ADCY1 group (ADCY1, ADCY2, ADCY3, ADCY4, ADCY5, ADCY6, ADCY7, ADCY8, ADCY9).
- ADCY1 group activates 3',5'-Cyclic AMP.
- GNAS/117015708 [GNAS] activates ADCY1 group.
- INSL3 activates RXFP2.
- RLN3 activates RXFP3.
- RXFP3 binds GNAO1, GNAI1/GNAI3/GNAI2 and ARRB2/ARRB1.
- RXFP3 indirectly activates EGFR.
- GNB1 group activates PLCB1 group (PLCB1, PLCB4, PLCB2, PLCB3).
- PLCB1 group indirectly activates PRKCA.
- PRKCA indirectly activates NFKBIA.
- PRKCA activates MAP2K4/MAP2K7 and HRAS group (HRAS, KRAS, NRAS, 117013636 [HRAS]).
- HRAS group activates RAF1.
- MAPK1 activates JUN/FOS.
- MAP2K4/MAP2K7 activates MAPK14 group (MAPK14, MAPK13, MAPK11, MAPK12) and MAPK9 group (MAPK9, MAPK10, MAPK8, 117026302 [JNK]) by phosphorylation.
- MAPK9 group activates JUN/FOS by phosphorylation.
- MAPK14 group activates JUN/FOS by phosphorylation.
- PIK3CD group activates SRC.
- SRC activates SHC1 group (SHC1, SHC2, SHC3, SHC4).
- SHC1 group activates SOS2/SOS1.
- SOS2/SOS1 activates HRAS group.
- GNAI1/GNAI3/GNAI2 inhibits ADCY1 group.
- EGFR activates GRB2.
- GRB2 activates SHC1 group.
- INSL5 activates RXFP4.
- RXFP4 binds GNAO1, GNAI1/GNAI3/GNAI2 and GNA15.
- GNA15 activates PLCB1 group.
- PLCB1 group activates D-myo-Inositol 1,4,5-trisphosphate and Diacylglycerol.

Genes
- PIK3CD (117027443): phosphatidylinositol 4,5-bisphosphate 3-kinase catalytic subunit delta isoform isoform X1 [K00922; EC 2.7.1.153]
- PIK3CA (117035064): phosphatidylinositol 4,5-bisphosphate 3-kinase catalytic subunit alpha isoform [K00922; EC 2.7.1.153]
- PIK3CB (117037029): phosphatidylinositol 4,5-bisphosphate 3-kinase catalytic subunit beta isoform [K00922; EC 2.7.1.153]
- MMP1 (117031217): interstitial collagenase [K01388; EC 3.4.24.7]
- MMP2 (117035241): 72 kDa type IV collagenase [K01398; EC 3.4.24.24]
- MMP9 (117015819): matrix metalloproteinase-9 [K01403; EC 3.4.24.35]
- NFKB1 (117022439): nuclear factor NF-kappa-B p105 subunit isoform X1 [K02580]
- PIK3R1 (117024531): phosphatidylinositol 3-kinase regulatory subunit alpha isoform X1 [K02649]
- PIK3R3 (117027160): phosphoinositide-3-kinase regulatory subunit alpha/beta/delta [K02649]
- PIK3R2 (117038261): phosphatidylinositol 3-kinase regulatory subunit beta isoform X1 [K02649]
- PRKCA (117012818): protein kinase C alpha type isoform X1 [K02677; EC 2.7.11.13]
- 117013636: GTPase HRas-like [K02833]
- HRAS (117029835): LOW QUALITY PROTEIN: GTPase HRas [K02833]
- SOS2 (117022939): son of sevenless homolog 2 isoform X1 [K03099]
- SOS1 (117032869): son of sevenless homolog 1 isoform X1 [K03099]
- EDNRB (117021669): endothelin receptor type B isoform X1 [K04198]
- RXFP1 (117037953): relaxin receptor 1 isoform X1 [K04306]
- RXFP2 (117021462): relaxin receptor 2 isoform X1 [K04307]
- PRKACB (117027001): cAMP-dependent protein kinase catalytic subunit beta isoform X1 [K04345; EC 2.7.11.11]
- PRKACA (117037860): cAMP-dependent protein kinase catalytic subunit alpha [K04345; EC 2.7.11.11]
- GNG12 (117027381): guanine nucleotide-binding protein G(I)/G(S)/G(O) subunit gamma-12 [K04347]
- GNG14 (117038030): putative guanine nucleotide-binding protein G(I)/G(S)/G(O) subunit gamma-14 [K04347]
- EGFR (117012187): epidermal growth factor receptor isoform X1 [K04361; EC 2.7.10.1]
- GRB2 (117013296): growth factor receptor-bound protein 2 [K04364]
- RAF1 (117037259): RAF proto-oncogene serine/threonine-protein kinase isoform X1 [K04366; EC 2.7.11.1]
- MAP2K1 (117022968): dual specificity mitogen-activated protein kinase kinase 1 [K04368; EC 2.7.12.2]
- MAP2K2 (117037633): dual specificity mitogen-activated protein kinase kinase 2 [K04369; EC 2.7.12.2]
- MAPK1 (117017296): mitogen-activated protein kinase 1 [K04371; EC 2.7.11.24]
- ATF4 (117028134): cyclic AMP-dependent transcription factor ATF-4 [K04374]
- FOS (117024158): proto-oncogene c-Fos [K04379]
- TGFBR2 (117036921): LOW QUALITY PROTEIN: TGF-beta receptor type-2 [K04388; EC 2.7.11.30]
- MAP2K4 (117013460): dual specificity mitogen-activated protein kinase kinase 4 isoform X1 [K04430; EC 2.7.12.2]
- MAP2K7 (117037761): dual specificity mitogen-activated protein kinase kinase 7 isoform X1 [K04431; EC 2.7.12.2]
- ARRB2 (117012936): beta-arrestin-2 [K04439]
- ARRB1 (117029970): beta-arrestin-1 isoform X1 [K04439]
- MAPK9 (117016634): mitogen-activated protein kinase 9 isoform X1 [K04440; EC 2.7.11.24]
- MAPK10 (117022220): mitogen-activated protein kinase 10 isoform X1 [K04440; EC 2.7.11.24]
- 117026302: mitogen-activated protein kinase 8-like [K04440; EC 2.7.11.24]
- MAPK8 (117035933): mitogen-activated protein kinase 8 isoform X1 [K04440; EC 2.7.11.24]
- MAPK14 (117016461): mitogen-activated protein kinase 14 isoform X1 [K04441; EC 2.7.11.24]
- MAPK13 (117020595): mitogen-activated protein kinase 13 [K04441; EC 2.7.11.24]
- MAPK11 (117029085): mitogen-activated protein kinase 11 isoform X1 [K04441; EC 2.7.11.24]
- MAPK12 (117029232): mitogen-activated protein kinase 12 isoform X1 [K04441; EC 2.7.11.24]
- JUN (117027175): transcription factor AP-1 [K04448]
- ATF2 (117025773): cyclic AMP-dependent transcription factor ATF-2 isoform X1 [K04450]
- AKT3 (117018458): RAC-gamma serine/threonine-protein kinase isoform X1 [K04456; EC 2.7.11.1]
- AKT1 (117023560): RAC-alpha serine/threonine-protein kinase isoform X1 [K04456; EC 2.7.11.1]
- AKT2 (117035083): RAC-beta serine/threonine-protein kinase [K04456; EC 2.7.11.1]
- SMAD2 (117011743): mothers against decapentaplegic homolog 2 isoform X1 [K04500]
- GNAO1 (117034411): guanine nucleotide-binding protein G(o) subunit alpha isoform X1 [K04534]
- GNB1 (117026721): guanine nucleotide-binding protein G(I)/G(S)/G(T) subunit beta-1 [K04536]
- GNB2 (117025270): guanine nucleotide-binding protein G(I)/G(S)/G(T) subunit beta-2 [K04537]
- GNB4 (117014467): guanine nucleotide-binding protein subunit beta-4 [K04538]
- GNB5 (117023601): guanine nucleotide-binding protein subunit beta-5 [K04539]
- GNG3 (117030010): guanine nucleotide-binding protein G(I)/G(S)/G(O) subunit gamma-3 [K04540]
- GNG4 (117018688): guanine nucleotide-binding protein G(I)/G(S)/G(O) subunit gamma-4 [K04541]
- 117013994: guanine nucleotide-binding protein G(I)/G(S)/G(O) subunit gamma-5-like [K04542]
- GNG5 (117026503): guanine nucleotide-binding protein G(I)/G(S)/G(O) subunit gamma-5 [K04542]
- GNG7 (117037607): guanine nucleotide-binding protein G(I)/G(S)/G(O) subunit gamma-7 [K04543]
- GNG8 (117035136): guanine nucleotide-binding protein G(I)/G(S)/G(O) subunit gamma-8 [K04544]
- GNG10 (117032086): guanine nucleotide-binding protein G(I)/G(S)/G(O) subunit gamma-10 [K04545]
- GNG11 (117012111): guanine nucleotide-binding protein G(I)/G(S)/G(O) subunit gamma-11 [K04546]
- GNG13 (117019395): guanine nucleotide-binding protein G(I)/G(S)/G(O) subunit gamma-13 [K04547]
- GNGT1 (117012455): guanine nucleotide-binding protein G(T) subunit gamma-T1 [K04548]
- GNGT2 (117013107): guanine nucleotide-binding protein G(I)/G(S)/G(O) subunit gamma-T2 [K04549]
- GNAI1 (117012484): guanine nucleotide-binding protein G(i) subunit alpha-1 [K04630]
- GNAI3 (117014645): guanine nucleotide-binding protein G(i) subunit alpha [K04630]
- GNAI2 (117036905): guanine nucleotide-binding protein G(i) subunit alpha-2 [K04630]
- GNAS (117015705): guanine nucleotide-binding protein G(s) subunit alpha isoforms XLas isoform X1 [K04632]
- 117015708: neuroendocrine secretory protein 55 [K04632]
- GNA15 (117037513): guanine nucleotide-binding protein subunit alpha-15 [K04637]
- 117015163: TGF-beta receptor type-1-like [K04674; EC 2.7.11.30]
- TGFBR1 (117032431): TGF-beta receptor type-1 isoform X1 [K04674; EC 2.7.11.30]
- NFKBIA (117024116): NF-kappa-B inhibitor alpha [K04734]
- RELA (117030742): transcription factor p65 isoform X1 [K04735]
- VEGFA (117016780): vascular endothelial growth factor A isoform X1 [K05448]
- VEGFC (117021086): vascular endothelial growth factor C isoform X1 [K05449]
- VEGFD (117025800): vascular endothelial growth factor D [K05449]
- SRC (117015911): proto-oncogene tyrosine-protein kinase Src isoform X1 [K05704; EC 2.7.10.2]
- PLCB1 (117015870): 1-phosphatidylinositol 4,5-bisphosphate phosphodiesterase beta-1 isoform X1 [K05858; EC 3.1.4.11]
- PLCB4 (117015942): 1-phosphatidylinositol 4,5-bisphosphate phosphodiesterase beta-4 isoform X1 [K05858; EC 3.1.4.11]
- PLCB2 (117024110): 1-phosphatidylinositol 4,5-bisphosphate phosphodiesterase beta-2 [K05858; EC 3.1.4.11]
- PLCB3 (117030619): 1-phosphatidylinositol 4,5-bisphosphate phosphodiesterase beta-3 [K05858; EC 3.1.4.11]
- CREB1 (117025697): cyclic AMP-responsive element-binding protein 1 isoform X1 [K05870]
- COL1A2 (117012341): collagen alpha-2(I) chain [K06236]
- COL1A1 (117013537): collagen alpha-1(I) chain [K06236]
- COL4A2 (117021788): collagen alpha-2(IV) chain [K06237]
- COL4A1 (117021789): collagen alpha-1(IV) chain [K06237]
- COL4A6 (117022417): collagen alpha-6(IV) chain [K06237]
- COL4A4 (117025810): collagen alpha-4(IV) chain [K06237]
- COL4A3 (117025811): collagen alpha-3(IV) chain [K06237]
- COL4A5 (117026250): collagen alpha-5(IV) chain isoform X1 [K06237]
- SHC1 (117014851): SHC-transforming protein 1 isoform X1 [K06279]
- GNB3 (117028938): guanine nucleotide-binding protein G(I)/G(S)/G(T) subunit beta-3 [K07825]
- GNG2 (117023859): guanine nucleotide-binding protein G(I)/G(S)/G(O) subunit gamma-2 isoform X1 [K07826]
- KRAS (117028978): GTPase KRas isoform X1 [K07827]
- NRAS (117014672): GTPase NRas [K07828]
- MMP13 (117030437): matrix metalloproteinase-13 (collagenase 3) [K07994; EC 3.4.24.-]
- ADCY1 (117012305): adenylate cyclase type 1 isoform X1 [K08041; EC 4.6.1.1]
- ADCY2 (117025090): adenylate cyclase type 2 [K08042; EC 4.6.1.1]
- ADCY3 (117032856): adenylate cyclase type 3 isoform X1 [K08043; EC 4.6.1.1]
- ADCY4 (117024169): adenylate cyclase type 4 isoform X1 [K08044; EC 4.6.1.1]
- ADCY5 (117031053): adenylate cyclase type 5 isoform X1 [K08045; EC 4.6.1.1]
- ADCY6 (117028303): adenylate cyclase type 6 [K08046; EC 4.6.1.1]
- ADCY7 (117034378): adenylate cyclase type 7 isoform X1 [K08047; EC 4.6.1.1]
- ADCY8 (117033942): adenylate cyclase type 8 isoform X1 [K08048; EC 4.6.1.1]
- ADCY9 (117019474): adenylate cyclase type 9 [K08049; EC 4.6.1.1]
- RXFP3 (117024959): relaxin-3 receptor 1 [K08397]
- RXFP4 (117014397): relaxin-3 receptor 2 [K08398]
- CREB5 (117012438): cyclic AMP-responsive element-binding protein 5 isoform X1 [K09047]
- CREB3L4 (117015251): cyclic AMP-responsive element-binding protein 3-like protein 4 isoform X1 [K09048]
- CREB3L2 (117018063): cyclic AMP-responsive element-binding protein 3-like protein 2 isoform X1 [K09048]
- CREB3L1 (117031331): cyclic AMP-responsive element-binding protein 3-like protein 1 [K09048]
- CREB3 (117031476): cyclic AMP-responsive element-binding protein 3 [K09048]
- CREB3L3 (117037901): cyclic AMP-responsive element-binding protein 3-like protein 3 isoform X1 [K09048]
- ATF6B (117016491): cyclic AMP-dependent transcription factor ATF-6 beta [K09049]
- ACTA2 (117035806): actin, aortic smooth muscle [K12313]
- NOS1 (117017522): nitric oxide synthase, brain isoform X1 [K13240; EC 1.14.13.39]
- NOS2 (117012675): nitric oxide synthase, inducible [K13241; EC 1.14.13.39]
- NOS3 (117018217): nitric oxide synthase, endothelial [K13242; EC 1.14.13.39]
- TGFB1 (117035087): transforming growth factor beta-1 proprotein [K13375]
- EDN1 (117026585): endothelin-1 [K16366]
- VEGFB (117031344): vascular endothelial growth factor B isoform X1 [K16858]
- SHC2 (117037962): SHC-transforming protein 2 isoform X1 [K17447]
- SHC3 (117031898): SHC-transforming protein 3 [K17448]
- SHC4 (117023566): SHC-transforming protein 4 isoform X1 [K17449]
- PRKCZ (117026739): protein kinase C zeta type isoform X1 [K18952; EC 2.7.11.13]
- COL3A1 (117026090): collagen alpha-1(III) chain [K19720]
- 117032388: prorelaxin-like [K21998]
- INSL3 (117038057): insulin-like 3 [K21999]
- RLN3 (117038179): relaxin-3 [K22000]
- INSL5 (117026517): insulin-like peptide INSL5 [K22001]
